5-phospho-alpha-D-ribose 1-diphosphate biosynthesis in Streptomyces monashensis

Class: Metabolic intermediate biosynthesis. Proteins placed by automatic annotation (unreviewed entries).

Sub-pathway: 5-phospho-alpha-D-ribose 1-diphosphate from D-ribose 5-phosphate (route I)
Step 1 of 1: ribose-phosphate diphosphokinase (EC 2.7.6.1). Genes: prs (BIV23_04255, A0A1S2QMC5)
  D-ribose 5-phosphate + ATP = 5-phospho-alpha-D-ribose 1-diphosphate + AMP + H(+) [RHEA:15609]
